Ubiquinone biosynthesis in Wielerella bovis 08LB461

Genome GCF_022354425.1 (Betaproteobacteria); 7 of 9 orthologous groups present.

- UbiC, Chorismate lyase (COG3161; EC 4.1.3.40): MIS33_RS11145 (WP_249446877.1, 154 aa)
- UbiA, 4-hydroxybenzoate polyprenyltransferase (COG0382; EC 2.5.1.39): MIS33_RS04475 (WP_249446516.1, 298 aa)
- UbiD, 3-polyprenyl-4-hydroxybenzoate decarboxylase catalytic subunit (COG0043; EC 4.1.1.98): MIS33_RS10090 (WP_249446748.1, 492 aa)
- UbiX, 3-polyprenyl-4-hydroxybenzoate decarboxylase partner subunit (COG0163; EC 2.5.1.129): MIS33_RS05230 (WP_283397670.1, 220 aa)
- UbiH, 2-polyprenyl-6-methoxyphenol hydroxylase (COG0654; EC 1.14.13.240): MIS33_RS00385 (WP_249446974.1, 392 aa)
- AarF, Probable protein kinase of UbiI (COG0661): MIS33_RS06805 (WP_249445998.1, 503 aa)
- UbiG, 2-polyprenyl-6-hydroxyphenol methylase (COG2227; EC 2.1.1.222): MIS33_RS10890 (WP_249446842.1, 237 aa)
Not found in this genome: COQ7 (COG2941), COQ4 (COG5031)
